Organism: Selaginella moellendorffii
Source: MapMan bin assignment (PLAZA 5.0)

Enzyme MurA (1):
SMO118G0404

Enzyme MurB (1):
SMO356G0307

MapMan bin: Cell cycle organisation > organelle division > plastid division > peptidoglycan system > UDP-N-acetylmuramic acid formation
Identifier: 13.6.1.8.1
Parent bin: Cell cycle organisation > organelle division > plastid division > peptidoglycan system
Child terms with annotated genes: Cell cycle organisation > organelle division > plastid division > peptidoglycan system > UDP-N-acetylmuramic acid formation > enzyme MurA (1); Cell cycle organisation > organelle division > plastid division > peptidoglycan system > UDP-N-acetylmuramic acid formation > enzyme MurB (1)
